Pathway: Histidine metabolism - Marivirga harenae
KEGG pathway mhaa00340
Organism: Marivirga harenae (Prokaryotes > Bacteria > Bacteroidota > Marivirga)
Projected from a reference pathway through KEGG orthologs, so not all of it need apply to this organism.
Class: Metabolism > Amino acid metabolism

Histidine biosynthesis, PRPP => histidine (module M00026, complete in this genome)
(1) 5-Phospho-alpha-D-ribose 1-diphosphate <=> 1-(5-Phospho-D-ribosyl)-ATP. 1-(5-Phospho-D-ribosyl)-ATP + Diphosphate <=> ATP + 5-Phospho-alpha-D-ribose 1-diphosphate (R01071, EC 2.4.2.17). Catalysed by ATP phosphoribosyltransferase: hisG (Q3Y49_17280).
(2) 1-(5-Phospho-D-ribosyl)-ATP => Phosphoribosyl-AMP. 1-(5-Phospho-D-ribosyl)-ATP + H2O <=> Phosphoribosyl-AMP + Diphosphate (R04035, EC 3.6.1.31). Catalysed by phosphoribosyl-AMP cyclohydrolase / phosphoribosyl-ATP pyrophosphohydrolase: hisIE (Q3Y49_10700).
(3) Phosphoribosyl-AMP => 5-(5-Phospho-D-ribosylaminoformimino)-1-(5-phosphoribosyl)-imidazole-4-carboxamide. Phosphoribosyl-AMP + H2O <=> 5-(5-Phospho-D-ribosylaminoformimino)-1-(5-phosphoribosyl)-imidazole-4-carboxamide (R04037, EC 3.5.4.19). Catalysed by phosphoribosyl-AMP cyclohydrolase / phosphoribosyl-ATP pyrophosphohydrolase: hisIE.
(4) 5-(5-Phospho-D-ribosylaminoformimino)-1-(5-phosphoribosyl)-imidazole-4-carboxamide <=> N-(5'-Phospho-D-1'-ribulosylformimino)-5-amino-1-(5''-phospho-D-ribosyl)-4-imidazolecarboxamide (R04640, EC 5.3.1.16). Catalysed by phosphoribosylformimino-5-aminoimidazole carboxamide ribotide isomerase: Q3Y49_03655, hisA (Q3Y49_10690).
(5) N-(5'-Phospho-D-1'-ribulosylformimino)-5-amino-1-(5''-phospho-D-ribosyl)-4-imidazolecarboxamide => D-erythro-1-(Imidazol-4-yl)glycerol 3-phosphate. N-(5'-Phospho-D-1'-ribulosylformimino)-5-amino-1-(5''-phospho-D-ribosyl)-4-imidazolecarboxamide + L-Glutamine <=> D-erythro-1-(Imidazol-4-yl)glycerol 3-phosphate + 1-(5'-Phosphoribosyl)-5-amino-4-imidazolecarboxamide + L-Glutamate (R04558, EC 4.3.2.10). Catalysed by imidazole glycerol-phosphate synthase subunit HisF: hisF (Q3Y49_10695); imidazole glycerol-phosphate synthase subunit HisH: hisH (Q3Y49_10685).
(6) D-erythro-1-(Imidazol-4-yl)glycerol 3-phosphate => 3-(Imidazol-4-yl)-2-oxopropyl phosphate. D-erythro-1-(Imidazol-4-yl)glycerol 3-phosphate <=> 3-(Imidazol-4-yl)-2-oxopropyl phosphate + H2O (R03457, EC 4.2.1.19). Catalysed by imidazoleglycerol-phosphate dehydratase / histidinol-phosphatase: hisB (Q3Y49_11460).
(7) 3-(Imidazol-4-yl)-2-oxopropyl phosphate <=> L-Histidinol phosphate. L-Histidinol phosphate + 2-Oxoglutarate <=> 3-(Imidazol-4-yl)-2-oxopropyl phosphate + L-Glutamate (R03243, EC 2.6.1.9). Catalysed by histidinol-phosphate aminotransferase: hisC (Q3Y49_17290), Q3Y49_04870.
(8) L-Histidinol phosphate => L-Histidinol. L-Histidinol phosphate + H2O <=> L-Histidinol + Orthophosphate (R03013, EC 3.1.3.15). Catalysed by imidazoleglycerol-phosphate dehydratase / histidinol-phosphatase: hisB.
(9) L-Histidinol => L-Histidinal. L-Histidinol + NAD+ <=> L-Histidinal + NADH + H+ (R03012, EC 1.1.1.23). Catalysed by histidinol dehydrogenase: hisD (Q3Y49_17285).
(10) L-Histidinal => L-Histidine. L-Histidinal + H2O + NAD+ <=> L-Histidine + NADH + H+ (R01163, EC 1.1.1.23). Catalysed by histidinol dehydrogenase: hisD.

Histidine degradation, histidine => N-formiminoglutamate => glutamate (module M00045, complete in this genome)
(1) L-Histidine => Urocanate. L-Histidine <=> Urocanate + Ammonia (R01168, EC 4.3.1.3). Catalysed by histidine ammonia-lyase: hutH (Q3Y49_01600).
(2) Urocanate => 4-Imidazolone-5-propanoate. 4-Imidazolone-5-propanoate <=> Urocanate + H2O (R02914, EC 4.2.1.49). Catalysed by urocanate hydratase: hutU (Q3Y49_17190).
(3) 4-Imidazolone-5-propanoate => N-Formimino-L-glutamate. 4-Imidazolone-5-propanoate + H2O <=> N-Formimino-L-glutamate (R02288, EC 3.5.2.7). Catalysed by imidazolonepropionase: hutI (Q3Y49_17670).
(4) N-Formimino-L-glutamate => N-Formyl-L-glutamate. Reaction R02286. No gene is listed for this step.
(5) N-Formyl-L-glutamate => L-Glutamate. Reaction R00525. No gene is listed for this step.
* Alternative to steps 4-5: N-Formimino-L-glutamate => L-Glutamate. N-Formimino-L-glutamate + H2O <=> L-Glutamate + Formamide (R02285, EC 3.5.3.8). Catalysed by formiminoglutamase: Q3Y49_17675.

Further reactions
* L-Histidine => Hercynine. L-Histidine + 3 S-Adenosyl-L-methionine + H+ <=> Hercynine + 3 S-Adenosyl-L-homocysteine (R01169, EC 2.1.1.44). Catalysed by L-histidine Nalpha-methyltransferase: Q3Y49_01370.
* Imidazole-4-acetaldehyde => Imidazole-4-acetate. Imidazole-4-acetaldehyde + NAD+ + H2O <=> Imidazole-4-acetate + NADH + H+ (R04065, EC 1.2.1.3). Catalysed by aldehyde dehydrogenase (NAD+): Q3Y49_04555.

Modules complete in this genome
* Histidine biosynthesis, PRPP => histidine (M00026)
* Histidine degradation, histidine => N-formiminoglutamate => glutamate (M00045)
